Thiamine diphosphate biosynthesis in Roseiarcus fermentans

Class: Cofactor biosynthesis. Proteins placed by automatic annotation (unreviewed entries).

Sub-pathway: 4-methyl-5-(2-phosphoethyl)-thiazole from 5-(2-hydroxyethyl)-4-methylthiazole
Step 1 of 1: hydroxyethylthiazole kinase (EC 2.7.1.50). Genes: thiM (DFR50_114132, A0A366FCA8)
  5-(2-hydroxyethyl)-4-methylthiazole + ATP = 4-methyl-5-(2-phosphooxyethyl)-thiazole + ADP + H(+) [RHEA:24212]

Sub-pathway: thiamine phosphate from 4-amino-2-methyl-5-diphosphomethylpyrimidine and 4-methyl-5-(2-phosphoethyl)-thiazole
Step 1 of 1: thiamine phosphate synthase (EC 2.5.1.3). Genes: thiE (DFR50_113149, A0A366FEB4)
  4-methyl-5-(2-phosphooxyethyl)-thiazole + 4-amino-2-methyl-5-(diphosphooxymethyl)pyrimidine + H(+) = thiamine phosphate + diphosphate [RHEA:22328]
  2-(2-carboxy-4-methylthiazol-5-yl)ethyl phosphate + 4-amino-2-methyl-5-(diphosphooxymethyl)pyrimidine + 2 H(+) = thiamine phosphate + CO2 + diphosphate [RHEA:47848]
  2-[(2R,5Z)-2-carboxy-4-methylthiazol-5(2H)-ylidene]ethyl phosphate + 4-amino-2-methyl-5-(diphosphooxymethyl)pyrimidine + 2 H(+) = thiamine phosphate + CO2 + diphosphate [RHEA:47844]

Sub-pathway: thiamine diphosphate from thiamine phosphate
Step 1 of 1: thiamine-phosphate kinase (EC 2.7.4.16). Genes: thiL (DFR50_11380, A0A366FE50)
  thiamine phosphate + ATP = thiamine diphosphate + ADP [RHEA:15913]

Not placed at a step:
Member: phosphomethylpyrimidine synthase (EC 4.1.99.17). Genes: thiC (DFR50_113152, A0A366FG72)
  5-amino-1-(5-phospho-beta-D-ribosyl)imidazole + S-adenosyl-L-methionine = 4-amino-2-methyl-5-(phosphooxymethyl)pyrimidine + CO + 5'-deoxyadenosine + formate + L-methionine + 3 H(+) [RHEA:24840]
Other members. Genes: DFR50_113148 (A0A366FFS1)
